Murein Recycling in Thermus aquaticus Y51MC23
Subsystem of EMBL GEMs Thermus aquaticus Y51MC23, a genome-scale metabolic model of Thermus aquaticus Y51MC23. It holds 17 reactions and 9 genes.
The model file names no subsystems; reactions are grouped by the subsystem or pathway that their identifiers have in BiGG, VMH, KEGG or MetaCyc, so a group may be only a fragment of its pathway.

- H2O + Two disacharide linked murein units, pentapeptide crosslinked tetrapeptide (A2pm->D-ala) (middle of chain) → Two linked disacharide pentapeptide and tetrapeptide murein units (uncrosslinked, middle of chain) in the periplasm. Murein D,D-endopeptidase (murein5px4p) (periplasm), no gene assigned.
- H2O + Two disacharide linked murein units, tripeptide crosslinked tripeptide (A2pm->A2pm) (middle of chain) → Two linked disacharide tripeptide murein units (uncrosslinked, middle of chain) in the periplasm. Murein L,D-endopeptidase (murein3px3p) (periplasm), encoded by WP_003043444.1 or WP_003044446.1 or WP_003049565.1 or WP_040684458.1.
- Two linked disacharide tripeptide murein units (uncrosslinked, middle of chain) → 2 N-Acetyl-D-glucosamine(anhydrous)N-Acetylmuramyl-tripeptide in the periplasm. Murein lytic transglycosylase (murein3p3p) (periplasm), encoded by WP_003049192.1 or WP_003049420.1.
- N-Acetyl-D-glucosamine(anhydrous)N-Acetylmuramyl-tripeptide [periplasm] + H+ [periplasm] → N-Acetyl-D-glucosamine(anhydrous)N-Acetylmuramyl-tripeptide [cytosol] + H+ [cytosol]. GlcNAc-anhMurNAc tripeptide transport in via proton symport (periplasm), no gene assigned.
- N-Acetyl-D-glucosamine(anhydrous)N-Acetylmuramyl-tripeptide + H2O → L-alanine-D-glutamate-meso-2,6-diaminoheptanedioate + N-Acetyl-D-glucosamine(anhydrous)N-Acetylmuramic acid in the cytosol. N-Acetyl-D-glucosamine(anhydrous)N-Acetylmuramyl-tripeptide amidase, encoded by WP_003044395.1 or WP_003046452.1.
- L-alanine-D-glutamate-meso-2,6-diaminoheptanedioate + ATP + UDP-N-acetylmuramate → ADP + H+ + Phosphate + UDP-N-acetylmuramoyl-L-alanyl-D-gamma-glutamyl-meso-2,6-diaminopimelate in the cytosol. UDP-N-acetylmuramate:L-alanyl-gamma-D-glutamyl-meso-diaminopimelate ligase, no gene assigned.
- N-Acetyl-D-glucosamine(anhydrous)N-Acetylmuramic acid + H2O → N-Acetyl-D-glucosamine + 1,6-anhydrous-N-Acetylmuramate in the cytosol. N-Acetyl-D-glucosamine(anhydrous)N-Acetylmuramyl beta -1,4-N-acetylglucosaminidase, encoded by WP_003047300.1.
- N-Acetyl-D-glucosamine + ATP → N-Acetyl-D-glucosamine 6-phosphate + ADP + H+ in the cytosol. N-acetylglucosamine kinase (EC 2.7.1.59), no gene assigned.
- 1,6-anhydrous-N-Acetylmuramate + ATP + H2O → N-acetylmuramate 6-phosphate + ADP + H+ in the cytosol. 1,6-anhydrous-N-Acetylmuramate kinase, no gene assigned.
- N-Acetyl-D-glucosamine(anhydrous)N-Acetylmuramyl-tripeptide + H2O → N-Acetyl-D-glucosamine + 1,6-anhydrous-N-Acetylmuramyl-tripeptide in the cytosol. N-Acetyl-D-glucosamine(anhydrous)N-Acetylmuramyl-tripeptide beta -1,4-N-acetylglucosaminidase, encoded by WP_003047300.1.
- 1,6-anhydrous-N-Acetylmuramyl-tripeptide + H2O → L-alanine-D-glutamate-meso-2,6-diaminoheptanedioate + 1,6-anhydrous-N-Acetylmuramate in the cytosol. Anhydrous-N-Acetylmuramyl-tripeptide amidase, encoded by WP_003044395.1 or WP_003046452.1.
- Two linked disacharide tetrapeptide murein units (uncrosslinked, middle of chain) → 2 N-Acetyl-D-glucosamine(anhydrous)N-Acetylmuramyl-tetrapeptide in the periplasm. Murein lytic transglycosylase (murein4p4p) (periplasm), encoded by WP_003049192.1 or WP_003049420.1.
- N-Acetyl-D-glucosamine(anhydrous)N-Acetylmuramyl-tetrapeptide [periplasm] + H+ [periplasm] → N-Acetyl-D-glucosamine(anhydrous)N-Acetylmuramyl-tetrapeptide [cytosol] + H+ [cytosol]. GlcNAc-anhMurNAc tetrapeptide transport in via proton symport (periplasm), no gene assigned.
- N-Acetyl-D-glucosamine(anhydrous)N-Acetylmuramyl-tetrapeptide + H2O → L-alanine-D-glutamate-meso-2,6-diaminoheptanedioate-D-alanine + N-Acetyl-D-glucosamine(anhydrous)N-Acetylmuramic acid in the cytosol. N-Acetyl-D-glucosamine(anhydrous)N-Acetylmuramyl-tetrapeptide amidase, encoded by WP_003044395.1 or WP_003046452.1.
- L-alanine-D-glutamate-meso-2,6-diaminoheptanedioate-D-alanine + H2O → L-alanine-D-glutamate-meso-2,6-diaminoheptanedioate + D-Alanine in the cytosol. Tetrapeptide L,D-carboxypeptidase, no gene assigned.
- N-Acetyl-D-glucosamine(anhydrous)N-Acetylmuramyl-tetrapeptide + H2O → N-Acetyl-D-glucosamine + 1,6-anhydrous-N-Acetylmuramyl-tetrapeptide in the cytosol. N-Acetyl-D-glucosamine(anhydrous)N-Acetylmuramyl-tetrapeptide beta -1,4-N-acetylglucosaminidase, encoded by WP_003047300.1.
- 1,6-anhydrous-N-Acetylmuramyl-tetrapeptide + H2O → L-alanine-D-glutamate-meso-2,6-diaminoheptanedioate-D-alanine + 1,6-anhydrous-N-Acetylmuramate in the cytosol. Anhydrous-N-Acetylmuramyl-tetrapeptide amidase, encoded by WP_003044395.1 or WP_003046452.1.